16bestgem Scytosiphon promiscuus MALE: adenosine nucleotides degradation I
Organism: Scytosiphon promiscuus
7 reactions and 23 genes.

1. AMP aminohydrolase
   H+ + AMP + H2O → ammonium + IMP  (cytosol)
   Genes: S_promiscuus_M_contig7_17434_1

2. IMP:NAD+ oxidoreductase
   IMP + H2O + NAD+ ⇌ XMP + NADH + H+  (cytosol)
   Genes: (S_promiscuus_M_contig46_13893_1) or (S_promiscuus_M_contig18_4083_1) or (S_promiscuus_M_contig18_4083_1 and S_promiscuus_M_contig46_13893_1) or (S_promiscuus_M_contig38_11551_1) or (S_promiscuus_M_contig14_3067_1)

3. Xanthosine 5'-phosphate phosphohydrolase
   XMP + H2O → xanthosine + phosphate  (cytosol)
   Genes: (S_promiscuus_M_contig51_15154_1) or (S_promiscuus_M_contig11_1736_1) or (S_promiscuus_M_contig5_14497_1) or (S_promiscuus_M_contig2_5062_1) or (S_promiscuus_M_contig20_5703_1) or (S_promiscuus_M_contig23_6776_1) or (S_promiscuus_M_contig5_14649_1 and S_promiscuus_M_contig2_4707_1) or (S_promiscuus_M_contig20_5710_1) or (S_promiscuus_M_contig7_17208_1) or (S_promiscuus_M_contig6_16547_1)

4. purine nucleosidase
   xanthosine + H2O → D-ribofuranose + xanthine  (cytosol)
   Genes: (S_promiscuus_M_contig5_14620_1 and S_promiscuus_M_contig5_14621_1) or (S_promiscuus_M_contig26_7648_1) or (S_promiscuus_M_contig4_12260_1)

5. xanthine:NAD+ oxidoreductase
   xanthine + NAD+ + H2O ⇌ urate + NADH + H+  (cytosol)
   Genes: (S_promiscuus_M_contig17_3794_1 and S_promiscuus_M_contig17_3793_1) or (S_promiscuus_M_contig9_18755_1)

6. Inosine 5'-monophosphate phosphohydrolase
   IMP + H2O → inosine + phosphate  (cytosol)
   Genes: (S_promiscuus_M_contig23_6776_1) or (S_promiscuus_M_contig6_16547_1) or (S_promiscuus_M_contig11_1736_1) or (S_promiscuus_M_contig2_5062_1) or (S_promiscuus_M_contig5_14497_1) or (S_promiscuus_M_contig20_5703_1) or (S_promiscuus_M_contig51_15154_1) or (S_promiscuus_M_contig5_14649_1 and S_promiscuus_M_contig2_4707_1) or (S_promiscuus_M_contig20_5710_1) or (S_promiscuus_M_contig7_17208_1)

7. Xanthine:NAD+ oxidoreductase
   hypoxanthine + NAD+ + H2O → xanthine + NADH + H+  (cytosol)
   Genes: (S_promiscuus_M_contig17_3794_1 and S_promiscuus_M_contig17_3793_1) or (S_promiscuus_M_contig9_18755_1)

Genes: S_promiscuus_M_contig7_17434_1, S_promiscuus_M_contig46_13893_1, S_promiscuus_M_contig18_4083_1, S_promiscuus_M_contig38_11551_1, S_promiscuus_M_contig14_3067_1, S_promiscuus_M_contig23_6776_1, S_promiscuus_M_contig6_16547_1, S_promiscuus_M_contig11_1736_1, S_promiscuus_M_contig2_5062_1, S_promiscuus_M_contig5_14497_1, S_promiscuus_M_contig20_5703_1, S_promiscuus_M_contig51_15154_1, S_promiscuus_M_contig5_14649_1, S_promiscuus_M_contig2_4707_1, S_promiscuus_M_contig20_5710_1, S_promiscuus_M_contig7_17208_1, S_promiscuus_M_contig17_3794_1, S_promiscuus_M_contig17_3793_1, S_promiscuus_M_contig9_18755_1, S_promiscuus_M_contig5_14620_1, S_promiscuus_M_contig5_14621_1, S_promiscuus_M_contig26_7648_1, S_promiscuus_M_contig4_12260_1